Lipid metabolism > glycerolipid biosynthesis > phosphatidate > diacylglycerol kinase
Cardamine hirsuta, MapMan bin assignment (PLAZA 5.0)

Identifier: 5.2.1.4
Parent bin: Lipid metabolism > glycerolipid biosynthesis > phosphatidate

Genes assigned to this bin (6):
CARHR205280, CARHR238240, CARHR111630, CARHR235840, CARHR277680, CARHR109320
